A KEGG organism pathway
Organism: Hujiaoplasma nucleasis (Prokaryotes > Bacteria > Mycoplasmatota > Hujiaoplasma)
Genes are placed on KEGG's reference pathway by orthology. The organism may not use every step.

Reactions:
D-Xylose <=> D-Xylulose (R01432, EC 5.3.1.5). Catalysed by xylose isomerase: HF295_07070.
D-Ribulose 5-phosphate <=> D-Xylulose 5-phosphate (R01529, EC 5.1.3.1). Catalysed by ribulose-phosphate 3-epimerase: rpe (HF295_00250).

The pathway described above: Pentose and glucuronate interconversions - Hujiaoplasma nucleasis
KEGG pathway tbk00040
Class: Metabolism > Carbohydrate metabolism
